MapMan bin: RNA processing > messenger ribonucleoparticle (mRNP) export > TREX/THO mRNP trafficking complex > THO subcomplex > component THOC5
Species: Pisum sativum
Database: MapMan bin assignment (PLAZA 5.0)
Identifier: 16.10.1.1.4
Parent bin: RNA processing > messenger ribonucleoparticle (mRNP) export > TREX/THO mRNP trafficking complex > THO subcomplex

Genes assigned to this bin (1):
- Psat5g042600
